# RNA biosynthesis > transcriptional regulation > C2C2 transcription factor superfamily > transcription factor (BBX-DBB)

Organism: Secale cereale
Source: MapMan bin assignment (PLAZA 5.0)

Genes assigned to this bin (11):
GWHGASIY009694, GWHGASIY009696, GWHGASIY010205, GWHGASIY021756, GWHGASIY022776, GWHGASIY027411, GWHGASIY031361, GWHGASIY032094, GWHGASIY032358, GWHGASIY033674, GWHGASIY040270

Identifier: 15.5.1.1
Parent bin: RNA biosynthesis > transcriptional regulation > C2C2 transcription factor superfamily
